UDP-N-acetyl-alpha-D-glucosamine biosynthesis in Aspergillus transmontanensis

Class: Nucleotide-sugar biosynthesis. Proteins placed by automatic annotation (unreviewed entries).

Sub-pathway: N-acetyl-alpha-D-glucosamine 1-phosphate from alpha-D-glucosamine 6-phosphate (route I)
Step 1 of 2: glucosamine-phosphate N-acetyltransferase (EC 2.3.1.4). Genes: BDV41DRAFT_63463 (A0A5N6VFW0)
  D-glucosamine 6-phosphate + acetyl-CoA = N-acetyl-D-glucosamine 6-phosphate + CoA + H(+) [RHEA:10292]
Step 2 of 2: phosphoacetylglucosamine mutase (EC 5.4.2.3). Genes: BDV41DRAFT_537177 (A0A5N6VZV5)
  N-acetyl-alpha-D-glucosamine 1-phosphate = N-acetyl-D-glucosamine 6-phosphate [RHEA:23804]

Sub-pathway: alpha-D-glucosamine 6-phosphate from D-fructose 6-phosphate
Step 1 of 1: glutamine--fructose-6-phosphate transaminase (isomerizing) (EC 2.6.1.16). Genes: BDV41DRAFT_578209 (A0A5N6VTV8), BDV41DRAFT_559800 (A0A5N6WIE6)
  D-fructose 6-phosphate + L-glutamine = D-glucosamine 6-phosphate + L-glutamate [RHEA:13237]
